Organism: Vaccinium macrocarpon
Source: MapMan bin assignment (PLAZA 5.0)

Genes assigned to this bin (2):
- vmacro17797
- vmacro18852

MapMan bin: Coenzyme metabolism > iron-sulfur cluster assembly machinery > cytosolic CIA system > transfer phase > assembly factor (MMS19)
Identifier: 7.11.3.2.3
Parent bin: Coenzyme metabolism > iron-sulfur cluster assembly machinery > cytosolic CIA system > transfer phase
